Target: MAP3K3
Organism: Homo sapiens
Evidence: text mining, prediction, high-throughput screens or automatic expansion of pathway diagrams; not curated as such by hand
Identifier: Q99759
Protein name: Mitogen-activated protein kinase kinase kinase 3

Text-mined or predicted regulation:
- AKT1 (RAC-alpha serine/threonine-protein kinase) acts on MAP3K3 [NetworKIN; PMID 17570479]
- PRKCA (Protein kinase C alpha type) acts on MAP3K3 [NetworKIN; PMID 17570479]
- RPS6KA3 (Ribosomal protein S6 kinase alpha-3) acts on MAP3K3 [NetworKIN; PMID 17570479]
- Transcription factors without a cited paper, each regulates transcription of MAP3K3: CEBPA, CTCF, E2F1, EGR1, ESR1, ETS1, FOS, FOXA1, GATA2, GATA3, HNF4A, MITF, SOX2, SPI1, STAT1, TAL1, TFAP2C [PAZAR, DoRothEA confidence D]; CEBPZ, FOXP2, RARA [ReMap, DoRothEA confidence D]; PBX3 [ENCODE-proximal]; SMAD4 [HOCOMOCO, ReMap, DoRothEA confidence C]
- Phosphorylation at Ser166 by TNF [REACH; PMID 12392720]; AKT1 [KEA; PMID 17570479]; PRKCA [KEA; PMID 17570479]; RPS6KA3 [KEA; PMID 17570479]
- Phosphorylation at Ser337 by AKT1 [KEA; PMID 17570479]; RPS6KA3 [KEA; PMID 17570479]